A KEGG organism pathway
Organism: Pseudoalteromonas rubra (Prokaryotes > Bacteria > other Gammaproteobacteria > Pseudoalteromonas)
Projected from a reference pathway through KEGG orthologs, so not all of it need apply to this organism.

Reactions
- L-4-Hydroxyphenylglycine + L-Arginine + L-Serine => Nocardicin G. 5 ATP + 3 L-4-Hydroxyphenylglycine + L-Arginine + L-Serine + H2O <=> 5 AMP + 5 Diphosphate + Nocardicin G + L-4-Hydroxyphenylglycyl-L-arginine (R10880). Catalysed by MbtH protein: AT705_10915.
- L-Aspartate => 4-Phospho-L-aspartate. ATP + L-Aspartate <=> ADP + 4-Phospho-L-aspartate (R00480, EC 2.7.2.4). Catalysed by aspartate kinase: AT705_04445, AT705_07635; bifunctional aspartokinase / homoserine dehydrogenase 1: thrA (AT705_07420); bifunctional aspartokinase / homoserine dehydrogenase 2: AT705_13030.
- Sulfate => Adenylyl sulfate. ATP + Sulfate <=> Diphosphate + Adenylyl sulfate (R00529, EC 2.7.7.4). Catalysed by sulfate adenylyltransferase subunit 1: AT705_13410; sulfate adenylyltransferase subunit 2: AT705_13415.
- Pyruvate + L-Aspartate 4-semialdehyde => (2S,4S)-4-Hydroxy-2,3,4,5-tetrahydrodipicolinate. L-Aspartate 4-semialdehyde + Pyruvate <=> (2S,4S)-4-Hydroxy-2,3,4,5-tetrahydrodipicolinate + H2O (R10147, EC 4.3.3.7). Catalysed by 4-hydroxy-tetrahydrodipicolinate synthase: AT705_10590, AT705_21670.
- (2S,4S)-4-Hydroxy-2,3,4,5-tetrahydrodipicolinate => 2,3,4,5-Tetrahydrodipicolinate. 2,3,4,5-Tetrahydrodipicolinate + NAD+ + H2O <=> (2S,4S)-4-Hydroxy-2,3,4,5-tetrahydrodipicolinate + NADH + H+ (R04198, EC 1.17.1.8). Catalysed by 4-hydroxy-tetrahydrodipicolinate reductase: AT705_02050.
- (2S,4S)-4-Hydroxy-2,3,4,5-tetrahydrodipicolinate => 2,3,4,5-Tetrahydrodipicolinate. 2,3,4,5-Tetrahydrodipicolinate + NADP+ + H2O <=> (2S,4S)-4-Hydroxy-2,3,4,5-tetrahydrodipicolinate + NADPH + H+ (R04199, EC 1.17.1.8). Catalysed by 4-hydroxy-tetrahydrodipicolinate reductase: AT705_02050.

Other genes on the map
- AT705_07135: aspartate-semialdehyde dehydrogenase [K00133; EC 1.2.1.11]
- AT705_22210: aspartate-semialdehyde dehydrogenase [K00133; EC 1.2.1.11]

The pathway described above: Monobactam biosynthesis - Pseudoalteromonas rubra
KEGG pathway prr00261
Class: Metabolism > Biosynthesis of other secondary metabolites
